Phytohormone action > signalling peptides
Manihot esculenta, MapMan bin assignment (MapMan store resource 540)

Identifier: 11.10
Parent bin: Phytohormone action
Child terms with annotated genes: Phytohormone action > signalling peptides > NCRP (non-cysteine-rich-peptide) category (192); Phytohormone action > signalling peptides > CRP (cysteine-rich-peptide) category (112)

Phytohormone action > signalling peptides > NCRP (non-cysteine-rich-peptide) category (192):
LOC110629735, manes.18g042500, manes.12g100200, LOC110624619, manes.17g053400, manes.16g035900, LOC110616537, LOC110631169, LOC110605814, LOC110621393, manes.15g184800, LOC110630834, manes.01g160300, manes.01g064900, LOC110618008, manes.05g152400, manes.02g090300, LOC110626990, manes.09g136400, LOC110609168, manes.12g100300, LOC110617287, LOC122722006, LOC110619797, LOC110606387,
LOC110617892, manes.06g043400, manes.10g049900, LOC110617509, LOC110601759, manes.01g021100, LOC110629922, manes.02g066500, manes.10g076900, manes.15g052300, LOC110601788, manes.06g146100, LOC122723130, LOC110606488, LOC110621277, LOC110624440, LOC110625741, manes.06g168700, manes.01g029500, LOC110627973, manes.09g067400, LOC110614603, manes.14g128000, manes.s041700, LOC110630747,
LOC110606457, manes.13g067900, LOC110611805, LOC110601782, manes.17g078600, manes.05g073900, manes.18g017900, LOC110630765, LOC110600621, manes.12g077000, LOC110624144, manes.13g071600, LOC110600531, manes.06g059800, LOC110615356, manes.09g166300, manes.16g036000, manes.05g178300, LOC110611036, LOC122722149, manes.s044900, LOC110600912, LOC122721915, manes.14g027000, manes.12g114900,
manes.03g148900, manes.18g089800, manes.s018700, manes.07g117800, manes.16g035800, manes.16g130400, manes.18g048700, LOC110604896, LOC110617139, LOC110611403, LOC110600362, LOC110606804, manes.02g177000, manes.14g014000, manes.06g074200, manes.05g118800, manes.12g071700, manes.13g126400, LOC110630075, LOC110605748, manes.10g028700, manes.03g185200, LOC110618023, LOC110629986, LOC110603667,
manes.13g126300, manes.05g103000, LOC110616818, LOC110630673, manes.02g006400, LOC110618399, LOC110629704, manes.14g026900, manes.11g128100, LOC110600157, manes.18g033800, manes.05g178200, LOC110628769, manes.s093500, LOC110631201, manes.02g005500, LOC110619506, manes.07g114000, manes.18g042400, LOC110616956, LOC110616308, manes.15g022400, manes.05g021100, manes.13g118000, LOC110616486,
manes.s045500, manes.06g073000, LOC110628987, manes.02g138100, LOC110613903, LOC110600291, manes.13g126600, manes.09g003300, manes.06g146200, LOC110628475, LOC110600186, manes.s018000, manes.02g024700, LOC110625520, manes.16g120700, manes.03g103300, LOC110618030, LOC110616114, LOC110615104, LOC110606342, manes.08g158400, manes.03g099500, LOC110627258, LOC110618821, manes.s045400,
LOC110611186, LOC110616235, LOC110601543, manes.12g100000, manes.s045200, manes.08g121500, manes.13g126500, manes.16g065100, manes.07g070000, LOC110613145, manes.12g152100, manes.06g037300, manes.13g138500, LOC122724457, manes.17g053300, LOC110606082, manes.15g096300, manes.05g139100, LOC110604245, LOC122724977, LOC110604579, manes.03g204800, LOC110615251, LOC110624007, LOC110631107,
manes.06g080100, LOC110600420, manes.s062000, manes.14g096100, LOC110599821, manes.12g091100, manes.03g072000, manes.s045300, manes.08g173600, LOC122721538, manes.11g010700, manes.14g102600, LOC110608675, LOC110600419, manes.17g001300, LOC110613378, manes.15g091300

Phytohormone action > signalling peptides > CRP (cysteine-rich-peptide) category (112):
- LOC110603380 (EPIDERMAL PATTERNING FACTOR-like protein 6)
- LOC110618933 (EPIDERMAL PATTERNING FACTOR-like protein 4)
- LOC110617085 (gibberellin-regulated protein 6)
- LOC110602696 (protein GRIM REAPER)
- LOC110604366 (receptor like protein 29)
- LOC110600986 (stigma-specific STIG1-like protein 3)
- LOC110628760 (egg cell-secreted protein 1.4)
- LOC110626361 (probable receptor-like protein kinase At4g39110)
- manes.13g061800
- LOC110603187 (stigma-specific STIG1-like protein 1)
- LOC110629741 (piriformospora indica-insensitive protein 2)
- manes.s014000
- LOC110611904 (LRR receptor-like serine/threonine-protein kinase ERECTA)
- LOC110609901 (snakin-2)
- LOC110623715 (receptor-like protein kinase ANXUR1)
- manes.13g148800
- manes.13g095400
- LOC110628173 (gibberellin-regulated protein 3)
- LOC110629691 (EPIDERMAL PATTERNING FACTOR-like protein 2)
- manes.12g114600
- manes.06g089400
- manes.14g121900
- LOC110628676 (EPIDERMAL PATTERNING FACTOR-like protein 2)
- LOC110604275 (LRR receptor-like serine/threonine-protein kinase ERECTA)
- LOC110609026 (receptor-like protein kinase FERONIA)
- LOC110626408 (receptor-like protein kinase HERK 1)
- LOC110624054 (probable receptor-like protein kinase At2g39360)
- LOC110608573 (receptor like protein 29)
- LOC110620542 (receptor-like protein kinase FERONIA)
- LOC110628836 (EPIDERMAL PATTERNING FACTOR-like protein 1)
- LOC110611999 (protein RALF-like 33)
- LOC110628715 (probable receptor-like protein kinase At5g24010)
- LOC110618886 (receptor-like protein kinase FERONIA)
- LOC110610115 (receptor-like protein kinase FERONIA)
- LOC110628722 (EPIDERMAL PATTERNING FACTOR-like protein 9)
- LOC110610414 (protein EPIDERMAL PATTERNING FACTOR 2)
- LOC110601473 (receptor-like protein kinase ANXUR1)
- manes.05g201700
- LOC110601573 (stigma-specific STIG1-like protein 4)
- manes.17g119200
- LOC110626973 (EPIDERMAL PATTERNING FACTOR-like protein 8)
- LOC110627119 (protein TOO MANY MOUTHS)
- LOC110603188 (stigma-specific STIG1-like protein 1)
- LOC110611637 (stigma-specific STIG1-like protein 1)
- LOC110601574 (stigma-specific STIG1-like protein 3)
- LOC110629915 (probable receptor-like protein kinase At5g24010)
- LOC110601459 (receptor-like protein kinase THESEUS 1)
- manes.03g132800
- manes.10g084000
- LOC110616044 (gibberellin-regulated protein 11)
- manes.04g121700
- LOC110605911 (gibberellin-regulated protein 9)
- manes.12g028500
- LOC110606402 (peamaclein)
- LOC110621813 (GPI-anchored protein LLG1)
- LOC110629679 (EPIDERMAL PATTERNING FACTOR-like protein 9)
- LOC110600047 (probable receptor-like protein kinase At1g30570)
- LOC110630560 (receptor-like protein kinase FERONIA)
- LOC110611119 (EPIDERMAL PATTERNING FACTOR-like protein 4)
- manes.01g117800
- LOC110616736 (LRR receptor-like serine/threonine-protein kinase ERL1)
- LOC110615265 (receptor-like protein kinase FERONIA)
- LOC110630587 (receptor-like protein kinase FERONIA)
- LOC110610830 (protein RALF-like 24)
- LOC110619305 (receptor-like protein kinase HERK 1)
- LOC110601240 (protein RALF-like 33)
- LOC110600302 (gibberellin-regulated protein 6)
- LOC122724675 (protein RALF-like 33)
- LOC110628913 (peamaclein)
- manes.05g064300
- LOC110620835 (protein RALF-like 33)
- LOC110629525 (protein RALF-like 34)
- LOC110630580 (receptor-like protein kinase FERONIA)
- manes.05g111500
- LOC122722543 (protein RALF-like 34)
- LOC110611363 (receptor-like protein kinase ANXUR2)
- manes.10g093600
- LOC122721180 (probable receptor-like protein kinase At4g39110)
- LOC110603189 (stigma-specific STIG1-like protein 1)
- manes.12g092700
- LOC110620423 (probable receptor-like protein kinase At2g23200)
- LOC110600280 (snakin-2)
- LOC110630084 (receptor-like protein kinase FERONIA)
- LOC110623534 (protein GAST1)
- LOC110617563 (probable receptor-like protein kinase At5g24010)
- LOC110614975 (gibberellin-regulated protein 1)
- LOC110616078 (peamaclein)
- LOC110609025 (receptor-like protein kinase FERONIA)
- LOC110626346 (uncharacterized LOC110626346)
- LOC110612435 (stigma-specific STIG1-like protein 1)
- LOC110628030 (egg cell-secreted protein 1.4)
- LOC110630092 (receptor-like protein kinase FERONIA)
- LOC110608530 (gibberellin-regulated protein 4)
- LOC110605806 (protein EPIDERMAL PATTERNING FACTOR 2)
- LOC110600862 (EPIDERMAL PATTERNING FACTOR-like protein 4)
- manes.01g101900
- LOC110601434 (protein RALF-like 24)
- LOC110615865 (GPI-anchored protein LLG1)
- LOC110606437 (EPIDERMAL PATTERNING FACTOR-like protein 6)
- LOC110622444 (receptor-like protein kinase FERONIA)
- LOC110613969 (EPIDERMAL PATTERNING FACTOR-like protein 5)
- LOC110606994 (receptor-like protein kinase FERONIA)
- manes.01g217000
- LOC110606017 (gibberellin-regulated protein 11)
- LOC110610290 (stigma-specific STIG1-like protein 1)
- LOC110619102 (peamaclein)
- LOC110600760 (stigma-specific STIG1-like protein 1)
- LOC110622612 (gibberellin-regulated protein 4)
- LOC110613443 (receptor-like protein kinase HERK 1)
- LOC110606434 (EPIDERMAL PATTERNING FACTOR-like protein 2)
- LOC110622383 (receptor like protein 29)
- LOC110600519 (protein RALF-like 19)
